Secondary metabolism > terpenoids > methylerythritol phosphate (MEP) pathway > 4-diphosphocytidyl-2-C-methyl-D-erythritol synthase
Chenopodium quinoa, MapMan bin assignment (PLAZA 5.0)

Identifier: 9.1.2.4
Parent bin: Secondary metabolism > terpenoids > methylerythritol phosphate (MEP) pathway

Genes assigned to this bin (3):
- LOC110688346 (2-C-methyl-D-erythritol 4-phosphate cytidylyltransferase, chloroplastic-like)
- LOC110712316 (2-C-methyl-D-erythritol 4-phosphate cytidylyltransferase, chloroplastic-like)
- LOC110728586 (2-C-methyl-D-erythritol 4-phosphate cytidylyltransferase, chloroplastic-like)
